Chromatin organisation > DNA methylation > RNA-independent DNA methylation > chromatin remodeling factor (DDM1)
Saccharum spontaneum, MapMan bin assignment (PLAZA 5.0)

Identifier: 12.5.2.1
Parent bin: Chromatin organisation > DNA methylation > RNA-independent DNA methylation

Genes assigned to this bin (3):
- Sspon.02G0024850-2B
- Sspon.02G0024850-3C
- Sspon.02G0024850-4D
